Clusters of the STRING functional association network
Organism: Prunus persica

Mixed, incl. DNA helicase Pif1-like, and SET domain: PRUPE_7G121100, PRUPE_6G165800, PRUPE_4G273400, PRUPE_4G288100, PRUPE_3G170200, PRUPE_2G153600, PRUPE_1G086300, PRUPE_1G200900, PRUPE_6G315500, PRUPE_8G099800, PRUPE_2G314700
SET domain, and DNA helicase Pif1-like: PRUPE_4G273400, PRUPE_4G288100, PRUPE_2G153600, PRUPE_1G200900, PRUPE_6G315500, PRUPE_2G314700
Mixed, incl. Rubisco LSMT, substrate-binding domain, and Cobalamin (Cbl, vitamin B12) transport and metabolism: PRUPE_8G136100, PRUPE_5G069000, PRUPE_3G302300, PRUPE_1G298600, PRUPE_1G337300, PRUPE_1G567800, PRUPE_4G176500, PRUPE_3G196100, PRUPE_5G088000, PRUPE_1G278900, PRUPE_1G332800
Rubisco LSMT methyltransferase, plant, and Cobalamin (Cbl, vitamin B12) transport and metabolism: PRUPE_3G302300, PRUPE_1G298600, PRUPE_3G196100, PRUPE_5G088000, PRUPE_1G278900
Mixed, incl. Oligosaccharyltransferase complex, and Post-translational protein targeting to endoplasmic reticulum membrane: PRUPE_7G082200, PRUPE_7G148700, PRUPE_7G209400, PRUPE_7G222300, PRUPE_4G286900, PRUPE_3G307000, PRUPE_3G311500, PRUPE_2G136100, PRUPE_1G490600, PRUPE_8G221600, PRUPE_8G160800, PRUPE_8G102600, PRUPE_6G074300, PRUPE_6G098200, PRUPE_8G007900, PRUPE_5G150500, PRUPE_5G243400, PRUPE_6G135800, PRUPE_4G025400, PRUPE_4G160300, PRUPE_5G006900, PRUPE_4G250000, PRUPE_4G067500, PRUPE_5G043000, PRUPE_2G212600, PRUPE_1G387900, PRUPE_2G302300, PRUPE_1G072000, PRUPE_3G010500, PRUPE_1G577500, PRUPE_1G095100
16S rRNA methyltransferase RsmB/F, and Mitochondrial termination factor repeats: PRUPE_7G098000, PRUPE_7G097800, PRUPE_7G169900, PRUPE_2G319800, PRUPE_8G057100, PRUPE_8G104800
Oligosaccharyltransferase complex, and Post-translational protein targeting to membrane, translocation: PRUPE_7G148700, PRUPE_7G209400, PRUPE_7G222300, PRUPE_4G286900, PRUPE_3G307000, PRUPE_3G311500, PRUPE_2G136100, PRUPE_8G221600, PRUPE_8G160800, PRUPE_8G102600, PRUPE_6G098200, PRUPE_8G007900, PRUPE_5G150500, PRUPE_5G243400, PRUPE_4G025400, PRUPE_4G160300, PRUPE_5G006900, PRUPE_4G250000, PRUPE_4G067500, PRUPE_5G043000, PRUPE_2G212600, PRUPE_2G302300, PRUPE_1G072000, PRUPE_1G095100
Mixed, incl. Regulation of mRNA stability by proteins that bind AU-rich elements, and mRNA decay by 5 to 3 exoribonuclease: PRUPE_8G189300, PRUPE_8G188700, PRUPE_7G038300, PRUPE_7G180900, PRUPE_7G195900, LSM1, PRUPE_6G032100, PRUPE_6G226200, PRUPE_5G047200, PRUPE_5G013500, PRUPE_5G020800, PRUPE_5G158300, PRUPE_5G158800, PRUPE_5G158700, PRUPE_5G159000, PRUPE_4G057400, PRUPE_4G057200, PRUPE_4G113600, PRUPE_3G080200, PRUPE_3G083300, PRUPE_3G080700, PRUPE_3G314600, PRUPE_2G213500, PRUPE_1G249800, PRUPE_1G303800, PRUPE_1G293400, PRUPE_1G559900, PRUPE_8G254900, PRUPE_7G101100, PRUPE_6G282000, PRUPE_6G024200, PRUPE_6G056300, PRUPE_7G239500, PRUPE_5G033000, PRUPE_7G076300, PRUPE_5G235900, PRUPE_5G159100, PRUPE_6G135600, LSM3-2, LSM1-2, PRUPE_3G209200, PRUPE_4G057300, PRUPE_3G149200, PRUPE_2G040100, PRUPE_2G272000, PRUPE_2G163800, PRUPE_3G017600, PRUPE_3G161100, PRUPE_1G139500, PRUPE_1G448700, PRUPE_1G318500, PRUPE_1G342700, PRUPE_1G212800, PRUPE_1G151600
Mixed, incl. mRNA decay by 5 to 3 exoribonuclease, and NUDIX domain: PRUPE_8G189300, PRUPE_8G188700, PRUPE_7G038300, PRUPE_7G180900, PRUPE_7G195900, LSM1, PRUPE_6G032100, PRUPE_5G047200, PRUPE_5G013500, PRUPE_5G020800, PRUPE_5G158300, PRUPE_5G158800, PRUPE_5G158700, PRUPE_5G159000, PRUPE_4G057400, PRUPE_4G057200, PRUPE_4G113600, PRUPE_3G080200, PRUPE_3G083300, PRUPE_3G080700, PRUPE_3G314600, PRUPE_2G213500, PRUPE_1G249800, PRUPE_1G303800, PRUPE_1G293400, PRUPE_1G559900, PRUPE_7G101100, PRUPE_6G282000, PRUPE_6G024200, PRUPE_7G239500, PRUPE_7G076300, PRUPE_5G235900, PRUPE_5G159100, PRUPE_6G135600, LSM3-2, LSM1-2, PRUPE_4G057300, PRUPE_2G040100, PRUPE_2G163800, PRUPE_3G017600, PRUPE_1G318500, PRUPE_1G212800
Mixed, incl. mRNA decay by 5 to 3 exoribonuclease, and Diphosphoinositol polyphosphate phosphohydrolase-like, NUDIX domain: PRUPE_7G038300, PRUPE_7G195900, LSM1, PRUPE_6G032100, PRUPE_5G013500, PRUPE_5G020800, PRUPE_5G158300, PRUPE_5G158800, PRUPE_5G158700, PRUPE_5G159000, PRUPE_4G057400, PRUPE_4G057200, PRUPE_4G113600, PRUPE_3G080200, PRUPE_3G083300, PRUPE_3G080700, PRUPE_3G314600, PRUPE_2G213500, PRUPE_1G249800, PRUPE_1G303800, PRUPE_1G293400, PRUPE_1G559900, PRUPE_7G101100, PRUPE_6G282000, PRUPE_7G239500, PRUPE_7G076300, PRUPE_5G235900, PRUPE_5G159100, PRUPE_6G135600, LSM3-2, LSM1-2, PRUPE_4G057300, PRUPE_2G040100, PRUPE_2G163800, PRUPE_3G017600, PRUPE_1G318500, PRUPE_1G212800
Mixed, incl. mRNA decay by 5 to 3 exoribonuclease, and Diphosphoinositol polyphosphate phosphohydrolase-like, NUDIX domain: PRUPE_7G038300, PRUPE_7G195900, LSM1, PRUPE_6G032100, PRUPE_5G013500, PRUPE_4G057400, PRUPE_4G057200, PRUPE_3G080200, PRUPE_3G083300, PRUPE_3G080700, PRUPE_3G314600, PRUPE_2G213500, PRUPE_1G303800, PRUPE_1G293400, PRUPE_1G559900, PRUPE_7G101100, PRUPE_6G282000, PRUPE_7G239500, PRUPE_7G076300, PRUPE_5G235900, PRUPE_5G159100, PRUPE_6G135600, LSM3-2, LSM1-2, PRUPE_4G057300, PRUPE_2G040100, PRUPE_2G163800, PRUPE_3G017600, PRUPE_1G318500, PRUPE_1G212800
mRNA decay by 5 to 3 exoribonuclease, and Diphosphoinositol polyphosphate phosphohydrolase-like, NUDIX domain: PRUPE_7G038300, PRUPE_7G195900, LSM1, PRUPE_6G032100, PRUPE_5G013500, PRUPE_4G057400, PRUPE_4G057200, PRUPE_3G314600, PRUPE_2G213500, PRUPE_1G303800, PRUPE_1G293400, PRUPE_7G101100, PRUPE_6G282000, PRUPE_5G235900, PRUPE_6G135600, LSM3-2, LSM1-2, PRUPE_4G057300, PRUPE_2G040100, PRUPE_2G163800, PRUPE_3G017600, PRUPE_1G212800
mRNA decay by 5 to 3 exoribonuclease, and Diphosphoinositol polyphosphate phosphohydrolase-like, NUDIX domain: PRUPE_7G038300, PRUPE_7G195900, LSM1, PRUPE_6G032100, PRUPE_5G013500, PRUPE_3G314600, PRUPE_2G213500, PRUPE_1G303800, PRUPE_1G293400, PRUPE_7G101100, PRUPE_5G235900, PRUPE_6G135600, LSM3-2, LSM1-2, PRUPE_2G040100, PRUPE_2G163800, PRUPE_3G017600
mRNA decay by 5 to 3 exoribonuclease, and FFD box: PRUPE_7G195900, LSM1, PRUPE_6G032100, PRUPE_5G013500, PRUPE_2G213500, PRUPE_1G303800, PRUPE_1G293400, PRUPE_7G101100, PRUPE_6G135600, LSM3-2, LSM1-2, PRUPE_2G163800
Mixed, incl. Dcp1-like decapping family, and D-aminoacyl-tRNA deacylase activity: PRUPE_6G032100, PRUPE_2G213500, PRUPE_1G293400, PRUPE_7G101100, PRUPE_6G135600, PRUPE_2G163800
Oligosaccharyltransferase complex: PRUPE_7G148700, PRUPE_7G222300, PRUPE_4G286900, PRUPE_8G221600, PRUPE_8G102600, PRUPE_8G007900, PRUPE_5G243400, PRUPE_4G025400, PRUPE_5G006900, PRUPE_2G212600
Oligosaccharyltransferase complex: PRUPE_8G102600, PRUPE_8G007900, PRUPE_5G243400, PRUPE_4G025400, PRUPE_2G212600
KSRP (KHSRP) binds and destabilizes mRNA, and Poly A polymerase head domain: PRUPE_8G189300, PRUPE_8G188700, PRUPE_7G180900, PRUPE_5G047200, PRUPE_6G024200
Mixed, incl. RING finger protein Unkempt-like, and Zinc-finger CCCH domain: PRUPE_6G226200, PRUPE_6G056300, PRUPE_3G209200, PRUPE_3G149200, PRUPE_2G272000, PRUPE_1G342700
Vitamin B6 metabolism, and Thiamine metabolic process: PRUPE_8G053100, PRUPE_8G215100, PRUPE_7G186600, PRUPE_6G060700, PRUPE_6G216600, PRUPE_5G000700, PRUPE_3G079500, PRUPE_3G079400, PRUPE_3G123500, PRUPE_2G057300, PRUPE_1G119400, PRUPE_1G402000, PRUPE_1G573200, PRUPE_8G259100, PRUPE_7G213000, PRUPE_6G277500, PRUPE_6G100100, PRUPE_6G277200, PRUPE_6G352500, THI1, PRUPE_3G069500, PRUPE_3G052000, PRUPE_3G051900, PRUPE_5G000800, PRUPE_2G192000, PRUPE_2G316500, PRUPE_3G158100, PRUPE_1G228400, PRUPE_1G526800, PRUPE_1G138100, PRUPE_2G249500, PRUPE_1G056900
Vitamin B6 metabolism, and Isoamyl acetate-hydrolyzing esterase Iah1-like: PRUPE_8G053100, PRUPE_6G216600, PRUPE_3G123500, PRUPE_2G057300, PRUPE_1G402000, PRUPE_7G213000, PRUPE_6G277500, PRUPE_6G100100, PRUPE_6G277200, PRUPE_3G069500, PRUPE_3G052000, PRUPE_3G051900, PRUPE_2G192000, PRUPE_2G316500, PRUPE_3G158100, PRUPE_1G526800, PRUPE_2G249500
Vitamin B6 metabolic process, and Phosphatase PHOSPHO-type: PRUPE_8G053100, PRUPE_6G216600, PRUPE_7G213000, PRUPE_6G277500, PRUPE_6G100100, PRUPE_3G069500, PRUPE_3G052000, PRUPE_3G051900, PRUPE_2G192000, PRUPE_2G316500, PRUPE_3G158100, PRUPE_1G526800
Pyridoxine metabolic process: PRUPE_6G277500, PRUPE_6G100100, PRUPE_3G069500, PRUPE_2G192000, PRUPE_3G158100, PRUPE_1G526800
Oligosaccharyltransferase complex: PRUPE_7G148700, PRUPE_7G222300, PRUPE_4G286900, PRUPE_8G221600, PRUPE_5G006900
Thiamine metabolic process: PRUPE_8G215100, PRUPE_6G060700, PRUPE_3G079500, PRUPE_3G079400, PRUPE_1G119400, PRUPE_1G573200, PRUPE_8G259100, PRUPE_6G352500, THI1, PRUPE_1G228400, PRUPE_1G056900
Thiaminase-2/PQQC, and Vitamin B1 (thiamin) metabolism: PRUPE_8G215100, PRUPE_3G079400, PRUPE_1G119400, PRUPE_8G259100, PRUPE_6G352500, PRUPE_1G228400
CCR4-NOT complex, and Pumilio homology domain: PRUPE_8G138200, PRUPE_8G110700, PRUPE_7G084300, PRUPE_6G075400, PRUPE_6G091300, PRUPE_6G075500, PRUPE_6G087300, PRUPE_6G242300, PRUPE_5G068800, PRUPE_5G070600, PRUPE_5G016000, PRUPE_5G058000, PRUPE_5G181100, PRUPE_5G220800, PRUPE_4G007700, PRUPE_5G242100, PRUPE_4G034700, PRUPE_3G059500, PRUPE_3G059600, PRUPE_3G105100, PRUPE_3G214100, PRUPE_3G276400, PRUPE_2G057500, PRUPE_2G093900, PRUPE_2G135900, PRUPE_1G188200, PRUPE_1G426900, PRUPE_1G509300, PRUPE_1G510400, PRUPE_1G512600, PRUPE_1G510700, PRUPE_1G516400, PRUPE_7G263000, PRUPE_7G010200, PRUPE_7G248800, PRUPE_6G347200, PRUPE_6G139800, PRUPE_7G098700, PRUPE_6G002600, PRUPE_7G260400, PRUPE_5G176500, PRUPE_6G139200, PRUPE_6G139300, PRUPE_4G219100, PRUPE_4G053600, PRUPE_4G052100, PRUPE_1G079300, PRUPE_3G246100, PRUPE_2G301200, PRUPE_3G097100, PRUPE_1G391900, PRUPE_3G265100, PRUPE_1G349000, PRUPE_1G190900, PRUPE_1G515100, PRUPE_1G435400, PRUPE_1G190800
CCR4-NOT complex: PRUPE_8G110700, PRUPE_7G084300, PRUPE_6G075400, PRUPE_6G091300, PRUPE_6G075500, PRUPE_6G087300, PRUPE_6G242300, PRUPE_5G068800, PRUPE_5G070600, PRUPE_5G016000, PRUPE_5G058000, PRUPE_5G181100, PRUPE_5G220800, PRUPE_5G242100, PRUPE_4G034700, PRUPE_3G059500, PRUPE_3G059600, PRUPE_3G105100, PRUPE_3G214100, PRUPE_3G276400, PRUPE_2G057500, PRUPE_2G093900, PRUPE_2G135900, PRUPE_1G188200, PRUPE_1G509300, PRUPE_1G510400, PRUPE_1G512600, PRUPE_1G510700, PRUPE_1G516400, PRUPE_7G263000, PRUPE_7G010200, PRUPE_7G248800, PRUPE_6G347200, PRUPE_6G139800, PRUPE_7G098700, PRUPE_7G260400, PRUPE_5G176500, PRUPE_6G139200, PRUPE_6G139300, PRUPE_4G219100, PRUPE_4G053600, PRUPE_4G052100, PRUPE_1G079300, PRUPE_3G246100, PRUPE_2G301200, PRUPE_3G097100, PRUPE_1G391900, PRUPE_3G265100, PRUPE_1G349000, PRUPE_1G190900, PRUPE_1G435400, PRUPE_1G190800
CCR4-NOT complex: PRUPE_8G110700, PRUPE_7G084300, PRUPE_6G075400, PRUPE_6G091300, PRUPE_6G075500, PRUPE_6G087300, PRUPE_6G242300, PRUPE_5G068800, PRUPE_5G070600, PRUPE_5G016000, PRUPE_5G058000, PRUPE_5G181100, PRUPE_5G220800, PRUPE_5G242100, PRUPE_3G059500, PRUPE_3G059600, PRUPE_3G105100, PRUPE_3G214100, PRUPE_3G276400, PRUPE_2G057500, PRUPE_2G135900, PRUPE_1G188200, PRUPE_1G509300, PRUPE_1G510400, PRUPE_1G512600, PRUPE_1G510700, PRUPE_1G516400, PRUPE_7G263000, PRUPE_7G010200, PRUPE_7G248800, PRUPE_6G139800, PRUPE_7G098700, PRUPE_7G260400, PRUPE_6G139200, PRUPE_6G139300, PRUPE_4G219100, PRUPE_4G053600, PRUPE_4G052100, PRUPE_2G301200, PRUPE_3G097100, PRUPE_1G391900, PRUPE_3G265100, PRUPE_1G349000, PRUPE_1G190900, PRUPE_1G435400, PRUPE_1G190800
CCR4-NOT complex: PRUPE_7G084300, PRUPE_6G075400, PRUPE_6G091300, PRUPE_6G075500, PRUPE_6G087300, PRUPE_6G242300, PRUPE_5G070600, PRUPE_5G016000, PRUPE_5G058000, PRUPE_5G181100, PRUPE_5G220800, PRUPE_5G242100, PRUPE_3G059600, PRUPE_3G105100, PRUPE_3G214100, PRUPE_3G276400, PRUPE_2G057500, PRUPE_2G135900, PRUPE_1G188200, PRUPE_1G510400, PRUPE_1G512600, PRUPE_1G510700, PRUPE_1G516400, PRUPE_7G263000, PRUPE_7G010200, PRUPE_7G248800, PRUPE_6G139800, PRUPE_7G098700, PRUPE_7G260400, PRUPE_6G139200, PRUPE_6G139300, PRUPE_4G219100, PRUPE_4G053600, PRUPE_4G052100, PRUPE_2G301200, PRUPE_3G097100, PRUPE_1G391900, PRUPE_1G349000, PRUPE_1G190900, PRUPE_1G435400, PRUPE_1G190800
CCR4-NOT complex: PRUPE_7G084300, PRUPE_6G091300, PRUPE_6G087300, PRUPE_6G242300, PRUPE_5G070600, PRUPE_5G016000, PRUPE_5G058000, PRUPE_5G181100, PRUPE_5G220800, PRUPE_5G242100, PRUPE_3G059600, PRUPE_3G105100, PRUPE_3G214100, PRUPE_3G276400, PRUPE_2G057500, PRUPE_2G135900, PRUPE_1G188200, PRUPE_1G516400, PRUPE_7G263000, PRUPE_7G010200, PRUPE_7G248800, PRUPE_6G139800, PRUPE_7G098700, PRUPE_7G260400, PRUPE_6G139200, PRUPE_6G139300, PRUPE_4G219100, PRUPE_4G053600, PRUPE_4G052100, PRUPE_2G301200, PRUPE_3G097100, PRUPE_1G391900, PRUPE_1G349000, PRUPE_1G190900, PRUPE_1G435400, PRUPE_1G190800
CCR4-NOT complex: PRUPE_7G084300, PRUPE_6G091300, PRUPE_6G087300, PRUPE_6G242300, PRUPE_5G016000, PRUPE_5G058000, PRUPE_5G181100, PRUPE_5G242100, PRUPE_3G105100, PRUPE_3G214100, PRUPE_3G276400, PRUPE_2G057500, PRUPE_2G135900, PRUPE_1G188200, PRUPE_1G516400, PRUPE_7G263000, PRUPE_7G010200, PRUPE_7G248800, PRUPE_6G139800, PRUPE_7G098700, PRUPE_7G260400, PRUPE_6G139200, PRUPE_6G139300, PRUPE_4G219100, PRUPE_2G301200, PRUPE_3G097100, PRUPE_1G391900, PRUPE_1G349000, PRUPE_1G190900, PRUPE_1G435400, PRUPE_1G190800
CCR4-NOT complex: PRUPE_7G084300, PRUPE_6G091300, PRUPE_6G087300, PRUPE_6G242300, PRUPE_5G016000, PRUPE_5G058000, PRUPE_5G181100, PRUPE_5G242100, PRUPE_3G105100, PRUPE_3G214100, PRUPE_3G276400, PRUPE_2G057500, PRUPE_2G135900, PRUPE_1G188200, PRUPE_1G516400, PRUPE_7G010200, PRUPE_7G248800, PRUPE_6G139800, PRUPE_7G098700, PRUPE_7G260400, PRUPE_4G219100, PRUPE_1G391900, PRUPE_1G349000, PRUPE_1G435400, PRUPE_1G190800
CCR4-NOT complex: PRUPE_7G084300, PRUPE_6G091300, PRUPE_6G087300, PRUPE_6G242300, PRUPE_5G016000, PRUPE_5G058000, PRUPE_5G181100, PRUPE_5G242100, PRUPE_3G214100, PRUPE_3G276400, PRUPE_2G057500, PRUPE_2G135900, PRUPE_1G516400, PRUPE_7G010200, PRUPE_7G248800, PRUPE_6G139800, PRUPE_7G260400, PRUPE_4G219100, PRUPE_1G349000, PRUPE_1G435400
CCR4-NOT complex: PRUPE_7G084300, PRUPE_6G091300, PRUPE_6G087300, PRUPE_6G242300, PRUPE_5G058000, PRUPE_5G181100, PRUPE_5G242100, PRUPE_3G214100, PRUPE_3G276400, PRUPE_2G057500, PRUPE_2G135900, PRUPE_7G248800, PRUPE_4G219100, PRUPE_1G349000, PRUPE_1G435400
Mixed, incl. Cell differentiation family, Rcd1-like , and Not2/Not3/Not5: PRUPE_6G091300, PRUPE_6G087300, PRUPE_6G242300, PRUPE_5G058000, PRUPE_5G242100, PRUPE_3G214100, PRUPE_2G135900, PRUPE_7G248800, PRUPE_4G219100, PRUPE_1G349000
Not2/Not3/Not5, and Aminoacyltransferase activity: PRUPE_6G087300, PRUPE_5G058000, PRUPE_5G242100, PRUPE_2G135900, PRUPE_7G248800
Translocon complex, and Protein translocase SecE domain superfamily: PRUPE_3G307000, PRUPE_2G136100, PRUPE_6G098200, PRUPE_4G160300, PRUPE_5G043000, PRUPE_1G095100
Mixed, incl. Ras GTPase-activating protein-binding protein, and Nucleic acid binding NABP: PRUPE_I001200, PRUPE_8G215800, PRUPE_7G067500, PRUPE_6G151000, PRUPE_6G197200, PRUPE_5G206200, PRUPE_3G254500, PRUPE_2G027700, PRUPE_1G258500, PRUPE_1G258600, PRUPE_1G288100, PRUPE_8G197600, PRUPE_6G071600, PRUPE_3G154500, PRUPE_2G210200, PRUPE_2G238500, PRUPE_1G048900
Ras GTPase-activating protein-binding protein, and Nucleic acid binding NABP: PRUPE_8G215800, PRUPE_6G151000, PRUPE_5G206200, PRUPE_3G254500, PRUPE_2G027700, PRUPE_1G288100, PRUPE_8G197600, PRUPE_6G071600, PRUPE_3G154500, PRUPE_1G048900
